A KEGG organism pathway
Organism: Panthera pardus (leopard) (Eukaryotes > Animals > Mammals > Carnivora)
Derived from the reference map by orthology, which does not show that the pathway is active here.

Reactions
Phosphatidylcholine => Linoleate. Phosphatidylcholine + H2O <=> 1-Acyl-sn-glycero-3-phosphocholine + Linoleate (R07064, EC 3.1.1.4). Catalysed by secretory phospholipase A2: PLA2G3 (109253611), PLA2G12B (109264399), PLA2G2E (109274233), 109274235, PLA2G2D (109274236), PLA2G2F (109274237), PLA2G2C (109274238), PLA2G1B (109277541), 109278362; phospholipase B1, membrane-associated: PLB1 (109266508); cytosolic phospholipase A2: PLA2G4A (109253583), PLA2G4F (109263108), PLA2G4D (109263110), PLA2G4E (109263111); HRAS-like suppressor 3: 109246626.
Linoleate => 9(10)-EpOME. Linoleate + Oxygen + NADPH + H+ <=> 9(10)-EpOME + NADP+ + H2O (R07055, EC 1.14.14.1, 1.14.14.-). Catalysed by cytochrome P450 family 1 subfamily A2: CYP1A2 (109262688); cytochrome P450 family 2 subfamily E1: CYP2E1 (109256725); cytochrome P450 family 2 subfamily J: CYP2J2 (109266776).
Linoleate => 12(13)-EpOME. Linoleate + Oxygen + NADPH + H+ <=> 12(13)-EpOME + NADP+ + H2O (R07056, EC 1.14.14.1, 1.14.14.-). Catalysed by cytochrome P450 family 1 subfamily A2: CYP1A2; cytochrome P450 family 2 subfamily E1: CYP2E1; cytochrome P450 family 2 subfamily J: CYP2J2.

The pathway described above: Linoleic acid metabolism - Panthera pardus (leopard)
KEGG pathway ppad00591
Class: Metabolism > Lipid metabolism
